A KEGG organism pathway
Organism: Cycloclasticus sp. P1 (Prokaryotes > Bacteria > other Gammaproteobacteria > Cycloclasticus)
The steps and any description are KEGG's general ones. This genome's genes are matched to them by orthology.

Genes
- Q91_0956: DNA polymerase III, epsilon subunit [K02342; EC 2.7.7.7]
- dnaE (Q91_1025): DNA polymerase III, alpha subunit [K02337; EC 2.7.7.7]
- dnaZX (Q91_1566): DNA polymerase III, tau and gamma subunits, DNA elongation factor III [K02343; EC 2.7.7.7]
- holB (Q91_1363): DNA polymerase III, delta prime subunit [K02341; EC 2.7.7.7]
- holA (Q91_1662): DNA polymerase III, delta subunit [K02340; EC 2.7.7.7]
- Q91_0397: DNA polymerase III, chi subunit superfamily [K02339; EC 2.7.7.7]
- dnaN (Q91_0002): DNA polymerase III, beta subunit [K02338; EC 2.7.7.7]
- dnaB (Q91_0708): Replicative helicase dnaB2 [K02314; EC 5.6.2.3]
- dnaG (Q91_0101): DNA primase [K02316; EC 2.7.7.101]
- Q91_0231: Single-stranded DNA-binding protein [K03111]
- Q91_0955: Ribonuclease H [K03469; EC 3.1.26.4]
- rnhB (Q91_1024): Ribonuclease HII [K03470; EC 3.1.26.4]
- polI (Q91_0199): DNA polymerase I [K02335; EC 2.7.7.7]
- Q91_0680: NAD-dependent DNA ligase LigA [K01972; EC 6.5.1.2]

This pathway is DNA replication - Cycloclasticus sp. P1.
KEGG pathway cyq03030
Class: Genetic Information Processing > Replication and repair

A complex network of interacting proteins and enzymes is required for DNA replication. Generally, DNA replication follows a multistep enzymatic pathway. At the DNA replication fork, a DNA helicase (DnaB or MCM complex) precedes the DNA synthetic machinery and unwinds the duplex parental DNA in cooperation with the SSB or RPA. On the leading strand, replication occurs continuously in a 5 to 3 direction, whereas on the lagging strand, DNA replication occurs discontinuously by synthesis and joining of short Okazaki fragments. In prokaryotes, the leading strand replication apparatus consists of a DNA polymerase (pol III core), a sliding clamp (beta), and a clamp loader (gamma delta complex). The DNA primase (DnaG) is needed to form RNA primers. Normally, during replication of the lagging-strand DNA template, an RNA primer is removed either by an RNase H or by the 5 to 3 exonuclease activity of DNA pol I, and the DNA ligase joins the Okazaki fragments. In eukaryotes, three DNA polymerases (alpha, delta, and epsilon) have been identified. DNA primase forms a permanent complex with DNA polymerase alpha. PCNA and RFC function as a clamp and a clamp loader. FEN 1 and RNase H1 remove the RNA from the Okazaki fragments and DNA ligase I joins the DNA.
